A KEGG organism pathway
Organism: Streptomyces coelicolor (Prokaryotes > Bacteria > Actinomycetota > Streptomyces)
Projected from a reference pathway through KEGG orthologs, so not all of it need apply to this organism.

[Genes]
SCC61A.04c (SCO2683): putative single-strand DNA-binding protein [K03111]
ssb (SCO3907): putative single-strand DNA-binding protein [K03111]
SCH18.13c (SCO3876): DNA replication protein [K03629]
SCC121.13c (SCO2510): conserved hypothetical protein SCC121.13c [K03584]
SC66T3.29c (SCO3618): putative recomination protein [K06187]
recA (SCO5769): recombinase A [K03553]
SC7H2.17c (SCO2003): DNA polymerase I [K02335; EC 2.7.7.7]
SCL2.09c (SCO1519): holliday junction DNA helicase [K03550]
SCL2.08c (SCO1518): holliday junction DNA helicase [K03551; EC 5.6.2.4]
SCL2.10c (SCO1520): crossover junction endodeoxyribonuclease [K01159; EC 3.1.21.10]
SC7A1.10 (SCO5566): putative ATP-dependent DNA helicase [K03655; EC 5.6.2.4]
SCC57A.08c (SCO2737): putative deoxyribonuclease. [K03581; EC 3.1.11.5]
SC4G6.33c (SCO2064): DNA polymerase III alpha chain [K02337; EC 2.7.7.7]
dnaE (SCP1.224c): putative DNA polymerase III, alpha chain (EC 2.7.7.7) [K02337; EC 2.7.7.7]
SCH18.15c (SCO3878): DNA polymerase III, beta chain [K02338; EC 2.7.7.7]
dnaN (SCP1.119): putative DNA-polymerase III, beta chain [K02338; EC 2.7.7.7]
dnaZ (SCO4067): DNA polymerase III subunit gamma [K02343; EC 2.7.7.7]
SCC123.02c (SCO2564): putative DNA-binding protein [K02340; EC 2.7.7.7]
SCH5.03c (SCO3541): putative DNA polymerase [K02341; EC 2.7.7.7]
SCL2.24 (SCO1534): putative DNA polymerase III [K02342; EC 2.7.7.7]
SCI8.12 (SCO1827): putative DNA polymerase III, epsilon chain (EC 2.7.7.7). [K02342; EC 2.7.7.7]
SCBAC1A6.08 (SCO6084): putative DNA polymerase [K02342; EC 2.7.7.7]
SCL6.32c (SCO1475): putative primosomal protein n' [K04066; EC 5.6.2.4]

Name of this pathway: Homologous recombination - Streptomyces coelicolor
KEGG pathway sco03440
Class: Genetic Information Processing > Replication and repair
